Cell cycle organisation > DNA replication > initiation > auxiliary factor (CDC45)
Oryza sativa Kitaake, MapMan bin assignment (PLAZA 5.0)

Identifier: 13.2.2.1
Parent bin: Cell cycle organisation > DNA replication > initiation

Genes assigned to this bin (2):
- OsKitaake11g015200
- OsKitaake12g018300
